N(7)-methylguanine-tRNA biosynthesis in Phenylobacterium haematophilum

Class: tRNA modification. Proteins placed by automatic annotation (unreviewed entries).

Member: tRNA (guanine(46)-N(7))-methyltransferase (EC 2.1.1.33). Genes: trmB (GGQ61_003395, A0A840A3W3)
  guanosine(46) in tRNA + S-adenosyl-L-methionine = N(7)-methylguanosine(46) in tRNA + S-adenosyl-L-homocysteine [RHEA:42708]
